Heme A biosynthesis in Thalassospira lohafexi

Class: Porphyrin-containing compound metabolism. Proteins placed by automatic annotation (unreviewed entries).

Sub-pathway: heme A from heme O
Step 1 of 1: heme a synthase (EC 1.17.99.9). Genes: ctaA (COO92_10335, A0A2N3L5Y2)
  Fe(II)-heme o + 2 A + H2O = Fe(II)-heme a + 2 AH2 [RHEA:63388]
